A KEGG organism pathway
Organism: Cellulosimicrobium sp. TH-20 (Prokaryotes > Bacteria > Actinomycetota > Cellulosimicrobium)
Projected from a reference pathway through KEGG orthologs, so not all of it need apply to this organism.

Genes
B8281_18560: flagellar hook-basal body complex protein FliE [K02408]
B8281_18555: flagellar M-ring protein FliF [K02409]
B8281_18550: flagellar motor switch protein FliG [K02410]
B8281_18545: hypothetical protein [K02411]
B8281_18540: EscN/YscN/HrcN family type III secretion system ATPase [K02412; EC 7.4.2.8]
B8281_18535: hypothetical protein [K02413]
B8281_18525: hypothetical protein [K02414]
B8281_18495: hypothetical protein [K02416]
B8281_18490: flagellar motor switch protein FliN [K02417]
B8281_18480: flagellar biosynthetic protein FliP [K02419]
B8281_18475: flagellar biosynthetic protein FliQ [K02420]
B8281_18470: flagellar biosynthetic protein FliR [K02421]
flhA (B8281_18460): EscV/YscV/HrcV family type III secretion system export apparatus protein [K02400]
B8281_18465: type III secretion protein [K02401]
B8281_18570: flagellar biosynthesis protein FlgB [K02387]
B8281_18565: flagellar basal-body rod protein FlgC [K02388]
B8281_18520: hypothetical protein [K02389]
B8281_18515: flagellar hook protein [K02390]
B8281_18615: flagellar hook-associated protein FlgK [K02396]
B8281_18620: hypothetical protein [K02397]
B8281_18590: flagellin [K02406]
B8281_18595: flagellin [K02406]
B8281_18600: hypothetical protein [K02406]
B8281_18585: hypothetical protein [K02407]
B8281_18580: flagellar export chaperone FliS [K02422]
B8281_18505: motility protein A [K02556]
B8281_18500: hypothetical protein [K02557]
B8281_05555: RNA polymerase sigma factor [K03086]
B8281_11470: RNA polymerase sigma factor [K03086]
B8281_18605: hypothetical protein [K02405]

This pathway is Flagellar assembly - Cellulosimicrobium sp. TH-20.
KEGG pathway cet02040
Class: Cellular Processes > Cell motility
